A KEGG organism pathway
Organism: Acidovorax facilis (Prokaryotes > Bacteria > Betaproteobacteria > Acidovorax)
Derived from the reference map by orthology, which does not show that the pathway is active here.
Only part of this genome's gene assignments is listed here.

[Reactions]
Sulfate => Adenylyl sulfate. ATP + Sulfate <=> Diphosphate + Adenylyl sulfate (R00529, EC 2.7.7.4). Catalysed by sulfate adenylyltransferase subunit 2: cysD (ACN9MJ_15205).
Pyruvate + L-Aspartate 4-semialdehyde => (2S,4S)-4-Hydroxy-2,3,4,5-tetrahydrodipicolinate. L-Aspartate 4-semialdehyde + Pyruvate <=> (2S,4S)-4-Hydroxy-2,3,4,5-tetrahydrodipicolinate + H2O (R10147, EC 4.3.3.7). Catalysed by 4-hydroxy-tetrahydrodipicolinate synthase: dapA (ACN9MJ_17790), dapA (ACN9MJ_18305).
(2S,4S)-4-Hydroxy-2,3,4,5-tetrahydrodipicolinate => 2,3,4,5-Tetrahydrodipicolinate. 2,3,4,5-Tetrahydrodipicolinate + NAD+ + H2O <=> (2S,4S)-4-Hydroxy-2,3,4,5-tetrahydrodipicolinate + NADH + H+ (R04198, EC 1.17.1.8). Catalysed by 4-hydroxy-tetrahydrodipicolinate reductase: dapB (ACN9MJ_23455).
(2S,4S)-4-Hydroxy-2,3,4,5-tetrahydrodipicolinate => 2,3,4,5-Tetrahydrodipicolinate. 2,3,4,5-Tetrahydrodipicolinate + NADP+ + H2O <=> (2S,4S)-4-Hydroxy-2,3,4,5-tetrahydrodipicolinate + NADPH + H+ (R04199, EC 1.17.1.8). Catalysed by 4-hydroxy-tetrahydrodipicolinate reductase: dapB.

[Other genes on the map]
asd (ACN9MJ_18440): aspartate-semialdehyde dehydrogenase [K00133; EC 1.2.1.11]

The pathway described above: Monobactam biosynthesis - Acidovorax facilis
KEGG pathway afac00261
Class: Metabolism > Biosynthesis of other secondary metabolites
